GMP biosynthesis in Paenibacillus sabinae T27

Class: Purine metabolism. Proteins placed by automatic annotation (unreviewed entries).

Sub-pathway: GMP from XMP (L-Gln route)
Step 1 of 1: GMP synthase (glutamine-hydrolyzing) (EC 6.3.5.2). Genes: guaA (PSAB_02950, X4Z6Z1)
  XMP + L-glutamine + ATP + H2O = GMP + L-glutamate + AMP + diphosphate + 2 H(+) [RHEA:11680]
